Organism: Dioscorea dumetorum
Source: MapMan bin assignment (PLAZA 5.0)

Component EPL1 (2):
DDU049G0252, DDU775G0172

Component EAF6 (1):
DDU512G0125

Component HAM (5):
DDU006G0007, DDU008G0008, DDU029G0150, DDU049G0586, DDU920G0004

Methylation reader component ING1 (2):
DDU444G0163, DDU914G0151

MapMan bin: Chromatin organisation > post-translational histone modification > histone acetylation > NuA4 histone acetyltransferase complex > Piccolo module
Identifier: 12.3.1.1.1
Parent bin: Chromatin organisation > post-translational histone modification > histone acetylation > NuA4 histone acetyltransferase complex
Child terms with annotated genes: Chromatin organisation > post-translational histone modification > histone acetylation > NuA4 histone acetyltransferase complex > Piccolo module > component EPL1 (2); Chromatin organisation > post-translational histone modification > histone acetylation > NuA4 histone acetyltransferase complex > Piccolo module > component EAF6 (1); Chromatin organisation > post-translational histone modification > histone acetylation > NuA4 histone acetyltransferase complex > Piccolo module > acetyltransferase component HAM (5); Chromatin organisation > post-translational histone modification > histone acetylation > NuA4 histone acetyltransferase complex > Piccolo module > methylation reader component ING1 (2)
